Protoheme biosynthesis in Indibacter alkaliphilus LW1

Class: Porphyrin-containing compound metabolism. Proteins placed by automatic annotation (unreviewed entries).

Sub-pathway: protoheme from protoporphyrin-IX
Step 1 of 1: protoporphyrin ferrochelatase (EC 4.98.1.1); coproporphyrin ferrochelatase (EC 4.99.1.9). Genes: hemH (A33Q_0253, S2DLX4)
  heme b + 2 H(+) = protoporphyrin IX + Fe(2+) [RHEA:22584]
  Fe-coproporphyrin III + 2 H(+) = coproporphyrin III + Fe(2+) [RHEA:49572]
